Propanoyl-CoA degradation in Cyprinus carpio carpio

Class: Metabolic intermediate metabolism. Proteins placed by automatic annotation (unreviewed entries).

Sub-pathway: succinyl-CoA from propanoyl-CoA
Step 1 of 3: propionyl-CoA carboxylase (EC 6.4.1.3). Genes: ENSCCRG00000022230.2 (A0A8C1C436)
  propanoyl-CoA + hydrogencarbonate + ATP = (S)-methylmalonyl-CoA + ADP + phosphate + H(+) [RHEA:23720]
  butanoyl-CoA + hydrogencarbonate + ATP = (2S)-ethylmalonyl-CoA + ADP + phosphate + H(+) [RHEA:59520]
